MapMan bin: Protein homeostasis > proteolysis > metallopeptidase activities > M48 families > zinc metalloprotease (PGM48)
Species: Quercus lobata
Database: MapMan bin assignment (PLAZA 5.0)
Identifier: 19.4.5.5.1
Parent bin: Protein homeostasis > proteolysis > metallopeptidase activities > M48 families

Genes assigned to this bin (1):
- LOC115976442 (Peptidase family M48 family protein)
